One subsystem of EMBL GEMs Cellulomonas flavigena DSM 20109, a genome-scale metabolic model of Cellulomonas flavigena DSM 20109: 12 reactions and 13 genes.
The model file names no subsystems; reactions are grouped by the subsystem or pathway that their identifiers have in BiGG, VMH, KEGG or MetaCyc, so a group may be only a fragment of its pathway.

reaction | equation | compartment | EC | gene rule | PMID
Phosphoribosylpyrophosphate synthetase | ATP + Alpha-D-Ribose 5-phosphate ⇌ AMP + H+ + 5-Phospho-alpha-D-ribose 1-diphosphate | cytosol | 2.7.6.1 | WP_013116124.1 | -
ATP phosphoribosyltransferase | ATP + 5-Phospho-alpha-D-ribose 1-diphosphate → Diphosphate + 1-(5-Phosphoribosyl)-ATP | cytosol | 2.4.2.17 | WP_013117094.1 | -
Phosphoribosyl-ATP pyrophosphatase | H2O + 1-(5-Phosphoribosyl)-ATP → H+ + Diphosphate + 1-(5-Phosphoribosyl)-AMP | cytosol | 3.6.1.31 | WP_013117093.1 | -
Phosphoribosyl-AMP cyclohydrolase | H2O + 1-(5-Phosphoribosyl)-AMP → 1-(5-Phosphoribosyl)-5-[(5-phosphoribosylamino)methylideneamino]imidazole-4-carboxamide | cytosol | 3.5.4.19 | WP_013117222.1 | -
1-(5-phosphoribosyl)-5-[(5-phosphoribosylamino)methylideneamino)imidazole-4-carboxamide isomerase | 1-(5-Phosphoribosyl)-5-[(5-phosphoribosylamino)methylideneamino]imidazole-4-carboxamide ⇌ 5-[(5-phospho-1-deoxyribulos-1-ylamino)methylideneamino]-1-(5-phosphoribosyl)imidazole-4-carboxamide | cytosol | 5.3.1.16 | WP_013116849.1 | -
Imidazole-glycerol-3-phosphate synthase | L-Glutamine + 5-[(5-phospho-1-deoxyribulos-1-ylamino)methylideneamino]-1-(5-phosphoribosyl)imidazole-4-carboxamide → 5-Amino-1-(5-Phospho-D-ribosyl)imidazole-4-carboxamide + D-erythro-1-(Imidazol-4-yl)glycerol 3-phosphate + L-Glutamate + H+ | cytosol | 4.1.3.- | WP_013117226.1 | -
Imidazoleglycerol-phosphate dehydratase | D-erythro-1-(Imidazol-4-yl)glycerol 3-phosphate → H2O + 3-(Imidazol-4-yl)-2-oxopropyl phosphate | cytosol | 4.2.1.19 | WP_013116846.1 | -
Histidinol-phosphate transaminase | L-Glutamate + 3-(Imidazol-4-yl)-2-oxopropyl phosphate → 2-Oxoglutarate + L-Histidinol phosphate | cytosol | 2.6.1.9 | WP_013116845.1 or WP_013118602.1 | -
Histidinol-phosphatase | H2O + L-Histidinol phosphate → L-Histidinol + Phosphate | cytosol | 3.1.3.15 | WP_013116441.1 or WP_081449738.1 | -
Histidinol dehydrogenase | H2O + L-Histidinol + 2 NAD+ → 3 H+ + L-Histidine + 2 NADH | cytosol | 1.1.1.23 | WP_013116843.1 | -
Histidase r | L-Histidine → Ammonium + Urocanate | cytosol | 4.3.1.3 | WP_013117357.1 | -
Urocanase | H2O + Urocanate → 4-Imidazolone-5-propanoate | cytosol | 4.2.1.49 | - | -

Subsystem: Histidine metabolism